A KEGG organism pathway
Organism: Stakelama saccharophila (Prokaryotes > Bacteria > Alphaproteobacteria > Stakelama)
Genes are placed on KEGG's reference pathway by orthology. The organism may not use every step.
Only part of this genome's gene assignments is listed here.

[Interactions and regulation (reference wiring, genes placed by orthology)]
Orthophosphate is linked to the complex of pstA + pstC (relation type not given).
Molybdate is linked to modA (relation type not given).
Lipopolysaccharide is linked to the complex of lptB + lptG + lptF (relation type not given).
Heme is linked to ccmA (relation type not given).
Maltose/Maltodextrin is linked to ugpC (relation type not given).
Betaine/Choline/L-Proline is linked to choW (relation type not given).
Galactose oligosaccharide/Cyclomaltodextrin/Maltodextrin is linked to ugpC (relation type not given).
Melibiose/Raffinose/Isomaltotriose is linked to ugpC (relation type not given).
Mannitol/D-Sorbitol is linked to ugpC (relation type not given).
Sucrose/Maltose/alpha,alpha-Trehalose is linked to ugpC (relation type not given).
Cellobiose is linked to ugpC (relation type not given).
alpha-1,5-L-Arabinobiose/alpha-1,5-L-Arabinotriose/alpha-1,5-L-Arabinotetraose is linked to ugpC (relation type not given).
Chitobiose is linked to ugpC (relation type not given).
Phospholipid is linked to RPR59_01015 [mlaF] (relation type not given).
D-Glucose/D-Mannose is linked to ugpC (relation type not given).

[Genes]
choW (RPR59_00405): glycine betaine/proline transport system substrate-binding protein [K02002]
modA (RPR59_11950): molybdate transport system substrate-binding protein [K02020]
pstC (RPR59_11320): phosphate transport system permease protein [K02037]
pstA (RPR59_11325): phosphate transport system permease protein [K02038]
RPR59_01015: ABC transporter ATP-binding protein [K02065]
ccmA (RPR59_13200): heme exporter protein A [K02193; EC 7.6.2.5]
lptB (RPR59_03080): lipopolysaccharide export system ATP-binding protein [K06861; EC 7.5.2.5]
lptF (RPR59_06685): lipopolysaccharide export system permease protein [K07091]
ftsE (RPR59_00230): cell division transport system ATP-binding protein [K09812]
ugpC (RPR59_07635): multiple sugar transport system ATP-binding protein [K10112; EC 7.5.2.-]
lptG (RPR59_06680): lipopolysaccharide export system permease protein [K11720]
cydD (RPR59_14385): ATP-binding cassette, subfamily C, bacterial CydD [K16013]

This pathway is ABC transporters - Stakelama saccharophila.
KEGG pathway ssaa02010
Class: Environmental Information Processing > Membrane transport

The ATP-binding cassette (ABC) transporters form one of the largest known protein families, and are widespread in bacteria, archaea, and eukaryotes. They couple ATP hydrolysis to active transport of a wide variety of substrates such as ions, sugars, lipids, sterols, peptides, proteins, and drugs. The structure of a prokaryotic ABC transporter usually consists of three components; typically two integral membrane proteins each having six transmembrane segments, two peripheral proteins that bind and hydrolyze ATP, and a periplasmic (or lipoprotein) substrate-binding protein. Many of the genes for the three components form operons as in fact observed in many bacterial and archaeal genomes. On the other hand, in a typical eukaryotic ABC transporter, the membrane spanning protein and the ATP-binding protein are fused, forming a multi-domain protein with the membrane-spanning domain (MSD) and the nucleotide-binding domain (NBD).
